MapMan bin: RNA processing > pre-mRNA splicing > U2-type-intron-specific major spliceosome > U1 small nuclear ribonucleoprotein particle (snRNP) > accessory protein activities > pre-mRNA-processing protein (PRP40A/B)
Species: Utricularia gibba
Database: MapMan bin assignment (PLAZA 5.0)
Identifier: 16.2.1.1.5.4
Parent bin: RNA processing > pre-mRNA splicing > U2-type-intron-specific major spliceosome > U1 small nuclear ribonucleoprotein particle (snRNP) > accessory protein activities

Genes assigned to this bin (3):
- unitig_26.g9560
- unitig_578.g16173
- unitig_8.g4854
